Organism: Zea mays
Source: MapMan bin assignment (PLAZA 5.0)

Genes assigned to this bin (4):
- LOC100280393 (60S ribosomal protein L37a)
- LOC100272307 (60S ribosomal protein L37a-like)
- LOC100280675 (60S ribosomal protein L37a)
- LOC100194153 (60S ribosomal protein L37a-like)

MapMan bin: Protein biosynthesis > ribosome biogenesis > large ribosomal subunit (LSU) > LSU proteome > component RPL37a
Identifier: 17.1.2.1.40
Parent bin: Protein biosynthesis > ribosome biogenesis > large ribosomal subunit (LSU) > LSU proteome
